One subsystem of EMBL GEMs Kerstersia gyiorum CG1, a genome-scale metabolic model of Kerstersia gyiorum CG1: 4 reactions and 5 genes.
The model file names no subsystems; reactions are grouped by the subsystem or pathway that their identifiers have in BiGG, VMH, KEGG or MetaCyc, so a group may be only a fragment of its pathway.

reaction | equation | compartment | EC | gene rule | PMID
Carboxyspermidine dehydrogenase | L-Aspartate 4-semialdehyde + H+ + NADPH + Putrescine => H2O + NADP+ + Carboxyspermidine | cytosol | 1.5.1.43 | ACEW7X_RS11350 [WP_068370211_1] | -
Carboxynorspermidine decarboxylase | H+ + Carboxyspermidine => CO2 + Spermidine | cytosol | 4.1.1.96 | ACEW7X_RS11345 [WP_068370208_1] | -
PUTA3 | L-Glutamate 5-semialdehyde + H2O + NAD+ => L-Glutamate + 2 H+ + NADH | cytosol | 1.2.1.88 | WP_068367717.1 | -
Ornithine transacetylase | N2-Acetyl-L-ornithine + L-Glutamate <=> N-Acetyl-L-glutamate + Ornithine | cytosol | 2.3.1.35 | ACEW7X_RS13990 [WP_068366997_1] or WP_068372800.1 | -

Subsystem: Amino Acid Metabolism